MapMan bin: Photosynthesis > photophosphorylation > photosystem I > PS-I complex > component PsaD
Species: Lupinus albus
Database: MapMan bin assignment (PLAZA 5.0)
Identifier: 1.1.4.2.4
Parent bin: Photosynthesis > photophosphorylation > photosystem I > PS-I complex

Genes assigned to this bin (2):
- Lalb_Chr05g0210951
- Lalb_Chr09g0319821
